Gluconeogenesis in Microlunatus kandeliicorticis

Class: Carbohydrate biosynthesis. Proteins placed by automatic annotation (unreviewed entries).

Member: glucose-6-phosphate isomerase (EC 5.3.1.9). Genes: pgi (FHX74_001067, A0A7W3IQN0)
  alpha-D-glucose 6-phosphate = beta-D-fructose 6-phosphate [RHEA:11816]
Member: triose-phosphate isomerase (EC 5.3.1.1). Genes: tpiA (FHX74_001885, A0A7W3P5R3)
  D-glyceraldehyde 3-phosphate = dihydroxyacetone phosphate [RHEA:18585]
Member: pyruvate carboxylase (EC 6.4.1.1). Genes: FHX74_002293 (A0A7W3IT00)
  hydrogencarbonate + pyruvate + ATP = oxaloacetate + ADP + phosphate + H(+) [RHEA:20844]
